IMP biosynthesis via salvage pathway in Microbacterium enclense

Class: Purine metabolism. Proteins placed by automatic annotation (unreviewed entries).

Sub-pathway: IMP from hypoxanthine
Step 1 of 1: hypoxanthine phosphoribosyltransferase (EC 2.4.2.8). Genes: SAMN05216418_0496 (A0A1G6GP26)
  GMP + diphosphate = guanine + 5-phospho-alpha-D-ribose 1-diphosphate [RHEA:25424]
  IMP + diphosphate = hypoxanthine + 5-phospho-alpha-D-ribose 1-diphosphate [RHEA:17973]
